Glycosylphosphatidylinositol (GPI)-anchor biosynthesis - Larimichthys crocea (large yellow croaker)
KEGG pathway lco00563
Organism: Larimichthys crocea (large yellow croaker) (Eukaryotes > Animals > Fishes > other Teleostei)
Derived from the reference map by orthology, which does not show that the pathway is active here.
Class: Metabolism > Glycan biosynthesis and metabolism

GPI-anchor remodeling (module M00983, complete in this genome)
Step 1: C22970 => C22971. C22970 + H2O <=> C22971 + Hexadecanoic acid (R13398, EC 3.-.-.-). Catalysed by GPI inositol-deacylase: pgap1 (104929833).
Step 2: C22971 => C22963. C22971 + H2O <=> C22963 + Ethanolamine phosphate (R13399, EC 3.1.-.-). Catalysed by ethanolamine phosphate phosphodiesterase: mppe1 (104936416).
Step 3: C22963 => C22964. C22963 + H2O <=> C22964 + Unsaturated fatty acid (R13394, EC 3.1.1.-). Catalysed by post-GPI attachment to proteins factor 3: pgap3 (104926898).
Step 4: C22964 => C22965. C22964 + Stearoyl-CoA <=> C22965 + CoA (R13396, EC 2.3.1.-). Catalysed by post-GPI attachment to proteins factor 2: 104919834, pgap2 (104926124).

GPI-anchor biosynthesis, core oligosaccharide (module M00065, partly present)
Step 1: 1-Phosphatidyl-D-myo-inositol => (GlcNAc)1 (Ino-P)1. UDP-N-acetyl-D-glucosamine + 1-Phosphatidyl-D-myo-inositol <=> UDP + G00143 (R05916, EC 2.4.1.198). Catalysed by phosphatidylinositol N-acetylglucosaminyltransferase subunit A: piga (104932349); phosphatidylinositol N-acetylglucosaminyltransferase subunit C: pigc (104919133); phosphatidylinositol N-acetylglucosaminyltransferase subunit Q: pigq (104923374); phosphatidylinositol N-acetylglucosaminyltransferase subunit P: pigp (104920697); dolichol phosphate-mannose biosynthesis regulatory protein: dpm2 (104928038); phosphatidylinositol N-acetylglucosaminyltransferase subunit Y: pigy (104933789).
Step 2: (GlcNAc)1 (Ino-P)1 => (GlcN)1 (Ino-P)1. G00143 + H2O <=> G00144 + Acetate (R05917, EC 3.5.1.89). Catalysed by N-acetylglucosaminylphosphatidylinositol deacetylase: pigl (104923434).
Step 3: (GlcN)1 (Ino-P)1 => (GlcN)1 (Ino(acyl)-P)1. G00144 + Palmitoyl-CoA <=> G00145 + CoA (R05918, EC 2.3.-.-). Catalysed by glucosaminylphosphatidylinositol acyltransferase: pigw (104923448).
Step 4: (GlcN)1 (Ino(acyl)-P)1 => (GlcN)1 (Ino(acyl)-P)1 (Man)1. Dolichyl phosphate D-mannose + G00145 <=> Dolichyl phosphate + G00146 (R05919, EC 2.4.1.-). Catalysed by GPI mannosyltransferase 1 subunit M: pigm (104929272); GPI mannosyltransferase 1 subunit X: pigx (104919113).
Step 5: (GlcN)1 (Ino(acyl)-P)1 (Man)1 <=> (GlcN)1 (Ino(acyl)-P)1 (Man)2. G00146 + Dolichyl phosphate D-mannose <=> G13128 + Dolichyl phosphate (R12350, EC 2.4.1.-). Catalysed by GPI mannosyltransferase 2: pigv (104938002).
Step 6: (GlcN)1 (Ino(acyl)-P)1 (Man)2 <=> (GlcN)1 (Ino(acyl)-P)1 (Man)2 (EtN)1 (P)1. G13128 + Phosphatidylethanolamine <=> G00148 + 1,2-Diacyl-sn-glycerol (R12351, EC 2.7.-.-). Catalysed by GPI ethanolamine phosphate transferase 1: pign (104922592).
Step 7: (GlcN)1 (Ino(acyl)-P)1 (Man)2 (EtN)1 (P)1 => (GlcN)1 (Ino(acyl)-P)1 (Man)3 (EtN)1 (P)1. Dolichyl phosphate D-mannose + G00148 <=> Dolichyl phosphate + G00149 (R05922, EC 2.4.1.-). Catalysed by GPI mannosyltransferase 3: pigb (104930379).
Step 8: (GlcN)1 (Ino(acyl)-P)1 (Man)3 (EtN)1 (P)1 => (GlcN)1 (Ino(acyl)-P)1 (Man)3 (EtN)2 (P)2. Phosphatidylethanolamine + G00149 <=> 1,2-Diacyl-sn-glycerol + G13044 (R08107, EC 2.7.-.-). Catalysed by GPI ethanolamine phosphate transferase 2/3 subunit F: pigf (104923209); GPI ethanolamine phosphate transferase 3 subunit O: pigo (104927709).
Step 9: (GlcN)1 (Ino(acyl)-P)1 (Man)3 (EtN)2 (P)2 => (GlcN)1 (Ino(acyl)-P)1 (Man)3 (EtN)3 (P)3. Phosphatidylethanolamine + G13044 <=> 1,2-Diacyl-sn-glycerol + G13152 (R12702, EC 2.7.-.-). Catalysed by GPI ethanolamine phosphate transferase 2/3 subunit F: pigf; ethanolamine phosphate transferase 2 subunit G: pigg (104920556).

Further reactions
- (GlcN)1 (Ino(acyl)-P)1 (Man)4 (EtN)1 (P)1 + Phosphatidylethanolamine => (GlcN)1 (Ino(acyl)-P)1 (Man)4 (EtN)2 (P)2. Phosphatidylethanolamine + G00140 <=> 1,2-Diacyl-sn-glycerol + G00141 (R05923, EC 2.7.-.-). Catalysed by GPI ethanolamine phosphate transferase 2/3 subunit F: pigf; GPI ethanolamine phosphate transferase 3 subunit O: pigo.
- (GlcN)1 (Ino(acyl)-P)1 (Man)4 (EtN)2 (P)2 + Phosphatidylethanolamine => (GlcN)1 (Ino(acyl)-P)1 (Man)4 (EtN)3 (P)3. Phosphatidylethanolamine + G00141 <=> 1,2-Diacyl-sn-glycerol + G00151 (R05924, EC 2.7.-.-). Catalysed by GPI ethanolamine phosphate transferase 2/3 subunit F: pigf; ethanolamine phosphate transferase 2 subunit G: pigg.
- C22972 => Hexadecanoic acid + C22966. C22972 + H2O <=> C22966 + Hexadecanoic acid (R12687, EC 3.-.-.-). Catalysed by GPI inositol-deacylase: pgap1.
- C22966 => C22967. C22966 + H2O <=> C22967 + Unsaturated fatty acid (R13395, EC 3.1.1.-). Catalysed by post-GPI attachment to proteins factor 3: pgap3.
- (GlcN)1 (Man)3 (EtN)2 (P)2 (protein)1 (Ino-P)1 => (GalNAc)1 (GlcN)1 (Man)3 (EtN)2 (P)2 (protein)1 (Ino-P)1. UDP-N-acetyl-D-galactosamine + G13046 <=> UDP + G13350 (R13390). Catalysed by post-GPI attachment to proteins factor 4: pgap4 (104937526).
- (GalNAc)1 (GlcN)1 (Man)3 (EtN)2 (P)2 (protein)1 (Ino-P)1 => (Gal)1 (GalNAc)1 (GlcN)1 (Man)3 (EtN)2 (P)2 (protein)1 (Ino-P)1. UDP-D-galactose + G13350 <=> UDP + G13351 (R13391, EC 2.4.1.62). Catalysed by ganglioside galactosyltransferase: b3galt4 (104938595).

Other genes on the map
- gpaa1 (104931532): GPI-anchor transamidase subunit GAA1 [K05289]
- pigk (104927473): GPI-anchor transamidase subunit K [K05290]
- pigs (104932891): GPI-anchor transamidase subunit S [K05291]
- pigt (104919426): GPI-anchor transamidase subunit T [K05292]
- pigu (104931986): GPI-anchor transamidase subunit U [K05293]

Modules complete in this genome
- GPI-anchor remodeling (M00983)
